Integrated stress response (ISR) signaling pathway - Klebsiella quasivariicola
KEGG pathway kqv04156
Organism: Klebsiella quasivariicola (Prokaryotes > Bacteria > Enterobacteria > Klebsiella)
Projected from a reference pathway through KEGG orthologs, so not all of it need apply to this organism.
Only part of this genome's gene assignments is listed here.
Class: Cellular Processes > Cell growth and death

Genes:
  groL (B8P98_25520): chaperonin GroEL [K04077; EC 5.6.1.7]
  B8P98_11245: glutathione-specific gamma-glutamylcyclotransferase [K07232; EC 4.3.2.7]
